1-deoxy-D-xylulose 5-phosphate biosynthesis in Providencia burhodogranariea DSM 19968

Class: Metabolic intermediate biosynthesis. Proteins placed by automatic annotation (unreviewed entries).

Sub-pathway: 1-deoxy-D-xylulose 5-phosphate from D-glyceraldehyde 3-phosphate and pyruvate
Step 1 of 1: 1-deoxy-D-xylulose-5-phosphate synthase (EC 2.2.1.7). Genes: dxs (OOA_16876, K8W1B1)
  D-glyceraldehyde 3-phosphate + pyruvate + H(+) = 1-deoxy-D-xylulose 5-phosphate + CO2 [RHEA:12605]
